Organism: Panicum virgatum
Source: PlantRegMap (part 1 of 3)
Method: promoter motif matches that lie in conserved elements or pass the FunTFBS conservation filter

Targets with a functional binding site (FunTFBS) (831):
Pavir.6NG023700, Pavir.J143600, Pavir.8NG025700, Pavir.2KG107000, Pavir.7NG298800, Pavir.6KG278700, Pavir.2NG408600, Pavir.1NG313100, Pavir.6KG183600, Pavir.3KG198400, Pavir.2KG134900, Pavir.9KG470800, Pavir.J504700, Pavir.7NG247200, Pavir.2NG485600, Pavir.1NG036000, Pavir.7NG381800, Pavir.9NG419700, Pavir.3KG452500, Pavir.7NG364900, Pavir.7NG305500, Pavir.2KG383300, Pavir.5KG382600, Pavir.3KG197100, Pavir.4NG340100,
Pavir.5NG015100, Pavir.9KG488800, Pavir.1KG556500, Pavir.4NG320100, Pavir.4KG080800, Pavir.3KG282100, Pavir.9NG053200, Pavir.7KG396400, Pavir.6NG315300, Pavir.7KG361500, Pavir.J202100, Pavir.8KG360600, Pavir.3NG201800, Pavir.9NG847800, Pavir.2KG121400, Pavir.7NG042000, Pavir.5NG241500, Pavir.5KG694500, Pavir.8KG139000, Pavir.4NG021900, Pavir.5NG454700, Pavir.9NG709500, Pavir.1KG140000, Pavir.4NG126500, Pavir.5KG082000,
Pavir.3KG076400, Pavir.7NG312700, Pavir.5NG568500, Pavir.5KG099900, Pavir.J481100, Pavir.4KG085700, Pavir.5KG154000, Pavir.5KG168300, Pavir.4NG267500, Pavir.7NG244700, Pavir.9NG793600, Pavir.1NG140700, Pavir.5KG006400, Pavir.1NG340200, Pavir.6NG236000, Pavir.9KG635400, Pavir.5NG554700, Pavir.7NG117200, Pavir.8KG238100, Pavir.2KG129000, Pavir.9NG783300, Pavir.5KG371400, Pavir.3KG035700, Pavir.J467100, Pavir.9NG595100,
Pavir.1KG048200, Pavir.J147300, Pavir.5KG361500, Pavir.1NG039900, Pavir.8KG050600, Pavir.5NG552200, Pavir.5NG295000, Pavir.J559600, Pavir.4NG016000, Pavir.9NG845900, Pavir.6KG308000, Pavir.8KG015700, Pavir.3NG288300, Pavir.9NG695700, Pavir.J205900, Pavir.5NG437900, Pavir.7KG306300, Pavir.2NG287500, Pavir.9KG161600, Pavir.9NG793700, Pavir.1NG231800, Pavir.5KG639200, Pavir.2KG195100, Pavir.7KG330400, Pavir.8KG153800,
Pavir.5NG626600, Pavir.4KG071300, Pavir.7NG029200, Pavir.1KG003000, Pavir.5KG042300, Pavir.1NG132100, Pavir.J154200, Pavir.6NG073500, Pavir.2NG186700, Pavir.J337500, Pavir.8NG012000, Pavir.7KG052200, Pavir.4NG313000, Pavir.6KG368200, Pavir.4KG117300, Pavir.5NG606000, Pavir.5KG450300, Pavir.9NG739400, Pavir.7KG260300, Pavir.3KG249400, Pavir.9KG378300, Pavir.2KG063100, Pavir.4KG097500, Pavir.5KG448000, Pavir.9KG583100,
Pavir.6KG400600, Pavir.5NG295300, Pavir.1NG121500, Pavir.8KG186800, Pavir.6NG016400, Pavir.6NG142600, Pavir.6NG072400, Pavir.5NG435300, Pavir.7NG162800, Pavir.3NG110200, Pavir.9NG321600, Pavir.8KG036600, Pavir.6NG200800, Pavir.5KG210600, Pavir.5NG146500, Pavir.9NG713600, Pavir.2NG616000, Pavir.5NG526400, Pavir.9NG047500, Pavir.6NG010600, Pavir.J571500, Pavir.5NG481300, Pavir.9NG542400, Pavir.3KG464800, Pavir.4KG048900,
Pavir.2KG112400, Pavir.5NG051200, Pavir.3NG303200, Pavir.2KG264200, Pavir.7KG312900, Pavir.J112600, Pavir.2NG500500, Pavir.2KG004200, Pavir.7NG431900, Pavir.7KG212200, Pavir.9KG114400, Pavir.9NG701200, Pavir.2NG102200, Pavir.7KG337800, Pavir.9NG844100, Pavir.4NG140800, Pavir.3KG081900, Pavir.7KG135000, Pavir.5NG293100, Pavir.4NG072800, Pavir.6KG252000, Pavir.1KG076000, Pavir.3KG484700, Pavir.5KG720500, Pavir.9KG160000,
Pavir.5KG458100, Pavir.5KG479400, Pavir.3KG462600, Pavir.2NG025800, Pavir.J466100, Pavir.8NG078100, Pavir.6NG278600, Pavir.6KG070200, Pavir.9NG793800, Pavir.9KG185900, Pavir.9NG195500, Pavir.2NG008600, Pavir.4NG216700, Pavir.2NG118100, Pavir.1KG002600, Pavir.9NG452600, Pavir.2KG101900, Pavir.7KG262800, Pavir.1KG491600, Pavir.9NG499200, Pavir.2NG566800, Pavir.1NG280700, Pavir.2NG336000, Pavir.6NG209700, Pavir.6KG080500,
Pavir.4NG246300, Pavir.2NG319800, Pavir.5NG273900, Pavir.1KG138600, Pavir.2KG579100, Pavir.2NG437900, Pavir.9NG156900, Pavir.3KG018100, Pavir.5KG716300, Pavir.4NG262000, Pavir.7KG084800, Pavir.2NG328500, Pavir.9NG773400, Pavir.7KG435100, Pavir.3KG384600, Pavir.4KG342500, Pavir.5NG204800, Pavir.1KG075900, Pavir.4NG303200, Pavir.1KG547700, Pavir.9KG151900, Pavir.2KG214100, Pavir.4NG078100, Pavir.3KG135900, Pavir.4NG224900,
Pavir.9NG754000, Pavir.5NG626800, Pavir.5NG428600, Pavir.7KG175900, Pavir.8KG140600, Pavir.1NG027500, Pavir.2NG489300, Pavir.2NG248700, Pavir.9KG139600, Pavir.5NG105800, Pavir.9NG681100, Pavir.5KG299800, Pavir.5NG029800, Pavir.J738800, Pavir.5KG448100, Pavir.5KG655600, Pavir.5KG470800, Pavir.8KG193200, Pavir.4NG004200, Pavir.J696200, Pavir.8NG120000, Pavir.1KG505000, Pavir.2NG470900, Pavir.7NG329100, Pavir.3KG447300,
Pavir.9NG179400, Pavir.3KG078300, Pavir.9NG293100, Pavir.5KG538200, Pavir.5KG642000, Pavir.1KG469900, Pavir.5NG194200, Pavir.3KG114000, Pavir.9KG098300, Pavir.9NG509900, Pavir.9NG613200, Pavir.5KG469600, Pavir.4KG028900, Pavir.7NG291900, Pavir.5KG356800, Pavir.5KG593700, Pavir.9KG577100, Pavir.7NG251800, Pavir.7KG072200, Pavir.J227700, Pavir.4KG213700, Pavir.2KG515700, Pavir.4KG363100, Pavir.2NG205900, Pavir.2NG451300,
Pavir.5KG676600, Pavir.6KG225300, Pavir.7KG307400, Pavir.1KG188000, Pavir.5NG040400, Pavir.5NG329600, Pavir.4NG202200, Pavir.3KG161300, Pavir.J460800, Pavir.6KG353100, Pavir.5NG322000, Pavir.4KG372900, Pavir.2KG355100, Pavir.5KG610100, Pavir.1NG507900, Pavir.9NG414000, Pavir.2NG062300, Pavir.4KG167100, Pavir.8KG027900, Pavir.2NG485700, Pavir.9KG588500, Pavir.9NG184400, Pavir.5KG437700, Pavir.4NG205900, Pavir.9KG608200,
Pavir.5NG048400, Pavir.2NG451200, Pavir.4KG298200, Pavir.3KG299300, Pavir.4KG124800, Pavir.3KG307900, Pavir.3KG465200, Pavir.3KG340100, Pavir.2NG461500, Pavir.2KG073100, Pavir.3NG044600, Pavir.2KG498600, Pavir.2KG401200, Pavir.J774900, Pavir.5KG574600, Pavir.1KG195000, Pavir.9NG240500, Pavir.8KG232600, Pavir.9NG849500, Pavir.1NG402700, Pavir.2NG585700, Pavir.4NG010000, Pavir.5KG271600, Pavir.3NG211700, Pavir.9KG477800,
Pavir.7KG260000, Pavir.1NG448900, Pavir.7NG142300, Pavir.7NG421700, Pavir.J367300, Pavir.7NG337900, Pavir.4NG262500, Pavir.5KG666100, Pavir.4KG213800, Pavir.6KG331000, Pavir.6KG321300, Pavir.9NG408300, Pavir.9KG392600, Pavir.3KG272100, Pavir.5KG243900, Pavir.8KG174200, Pavir.4KG121300, Pavir.1KG262000, Pavir.5NG522600, Pavir.2KG570100, Pavir.9NG323400, Pavir.7NG335200, Pavir.9NG343300, Pavir.7KG004000, Pavir.6KG016300,
Pavir.5KG538000, Pavir.6KG006200, Pavir.7NG335300, Pavir.1KG133900, Pavir.5KG308300, Pavir.2KG225600, Pavir.1KG547800, Pavir.7KG274900, Pavir.2NG314000, Pavir.5KG144100, Pavir.5KG217300, Pavir.2KG109200, Pavir.5NG526500, Pavir.1NG095700, Pavir.J646400, Pavir.4NG280000, Pavir.5KG734500, Pavir.J458600, Pavir.8KG311900, Pavir.J556700, Pavir.5NG275100, Pavir.9NG275900, Pavir.1NG445200, Pavir.9KG017600, Pavir.2NG484500,
Pavir.8KG178800, Pavir.9KG129600, Pavir.9NG236100, Pavir.8KG373200, Pavir.1KG109300, Pavir.6NG324500, Pavir.6NG115100, Pavir.6KG255400, Pavir.5KG060500, Pavir.3KG366300, Pavir.5KG702500, Pavir.3KG378000, Pavir.5KG710000, Pavir.2KG586700, Pavir.1KG020700, Pavir.3KG181000, Pavir.7KG357200, Pavir.5KG373100, Pavir.9NG314600, Pavir.J593800, Pavir.6KG308700, Pavir.3KG503100, Pavir.1NG054900, Pavir.9KG139400, Pavir.8NG118700,
Pavir.J425000, Pavir.2NG616100, Pavir.6NG246400, Pavir.5KG556400, Pavir.7KG320500, Pavir.5KG227400, Pavir.6KG314800, Pavir.3KG091400, Pavir.4NG137600, Pavir.3NG260900, Pavir.9KG525800, Pavir.3KG476600, Pavir.5KG702000, Pavir.J116100, Pavir.8KG035500, Pavir.2NG563900, Pavir.9KG438600, Pavir.8NG082900, Pavir.4NG163200, Pavir.2NG400300, Pavir.7NG106900, Pavir.2KG495000, Pavir.3KG503000, Pavir.4KG384700, Pavir.9NG633600,
Pavir.1NG061500, Pavir.5KG676900, Pavir.3NG001600, Pavir.2NG056800, Pavir.9NG708000, Pavir.4NG069700, Pavir.3KG500700, Pavir.6KG306000, Pavir.6NG070500, Pavir.J066300, Pavir.2NG573900, Pavir.9NG488100, Pavir.9NG456100, Pavir.7KG402100, Pavir.2NG170600, Pavir.7KG046800, Pavir.1NG037200, Pavir.8NG121900, Pavir.5NG171300, Pavir.6NG336800, Pavir.1NG453300, Pavir.1NG450500, Pavir.3NG099000, Pavir.J721200, Pavir.3NG218400,
Pavir.4NG334400, Pavir.7NG258200, Pavir.5KG613800, Pavir.2NG418400, Pavir.8NG194500, Pavir.9KG603900, Pavir.1KG411400, Pavir.5KG033700, Pavir.5NG199600, Pavir.1KG471200, Pavir.5KG047200, Pavir.6NG040700, Pavir.3KG381900, Pavir.9NG817100, Pavir.1NG425300, Pavir.6NG133900, Pavir.2KG574900, Pavir.5KG119500, Pavir.5KG690400, Pavir.9KG115500, Pavir.5NG485500, Pavir.6KG267500, Pavir.1NG001300, Pavir.7KG135100, Pavir.9KG497000,
Pavir.9KG151200, Pavir.9NG222200, Pavir.1KG184800, Pavir.4KG411600, Pavir.3NG143800, Pavir.5NG354200, Pavir.4NG066800, Pavir.9NG695800, Pavir.2KG342000, Pavir.1NG128300, Pavir.5KG382200, Pavir.2NG195200, Pavir.7KG418200, Pavir.8NG305500, Pavir.9NG082200, Pavir.1NG336100, Pavir.J527300, Pavir.6KG037400, Pavir.1KG098300, Pavir.2KG262500, Pavir.9NG109900, Pavir.3KG322500, Pavir.J591100, Pavir.8KG203500, Pavir.1KG189600,
Pavir.2NG002800, Pavir.J008000, Pavir.1NG072500, Pavir.5KG631200, Pavir.4NG296100, Pavir.9NG734900, Pavir.4KG241000, Pavir.6KG408500, Pavir.4NG274000, Pavir.J096900, Pavir.3KG507200, Pavir.1KG035700, Pavir.J177800, Pavir.3KG231200, Pavir.6NG202300, Pavir.9NG169100, Pavir.9KG139500, Pavir.5KG575900, Pavir.1KG481500, Pavir.7KG103100, Pavir.6NG128200, Pavir.4KG328700, Pavir.5KG438500, Pavir.1NG371900, Pavir.7NG351000,
Pavir.6NG205000, Pavir.6NG236300, Pavir.2KG016600, Pavir.J567300, Pavir.J169400, Pavir.4KG106000, Pavir.2KG575000, Pavir.7NG325600, Pavir.2NG529800, Pavir.6NG116300, Pavir.1KG509200, Pavir.1NG354700, Pavir.6NG056000, Pavir.7NG102700, Pavir.2NG129600, Pavir.2KG560200, Pavir.7KG020300, Pavir.1NG511800, Pavir.5NG199700, Pavir.5NG149400, Pavir.6KG329000, Pavir.3NG146000, Pavir.4KG244700, Pavir.5NG558500, Pavir.7KG298800,
Pavir.6KG034700, Pavir.7KG356900, Pavir.2NG111300, Pavir.6KG372300, Pavir.9NG417200, Pavir.4NG320000, Pavir.9KG312300, Pavir.2NG294700, Pavir.7KG162400, Pavir.5KG520400, Pavir.1KG246600, Pavir.1KG191300, Pavir.9NG277600, Pavir.5NG066000, Pavir.7KG306400, Pavir.J187800, Pavir.7NG251900, Pavir.9NG056300, Pavir.6NG308100, Pavir.3KG080100, Pavir.7NG218500, Pavir.9KG130400, Pavir.4NG203100, Pavir.8KG238000, Pavir.5KG314000,
Pavir.2KG122600, Pavir.5NG407900, Pavir.4NG009300, Pavir.3KG002900, Pavir.3KG397100, Pavir.7KG002100, Pavir.1NG293100, Pavir.1NG544200, Pavir.5KG354000, Pavir.3NG133100, Pavir.2NG280800, Pavir.2NG231600, Pavir.7NG226000, Pavir.5NG009800, Pavir.7KG284500, Pavir.5NG188700, Pavir.5KG499400, Pavir.9NG606300, Pavir.J011300, Pavir.6NG349700, Pavir.3NG030200, Pavir.8NG050300, Pavir.5KG339100, Pavir.4KG271400, Pavir.5KG728500,
Pavir.1KG450100, Pavir.3NG241700, Pavir.1KG505900, Pavir.2KG047100, Pavir.9NG008100, Pavir.4KG245000, Pavir.1KG067300, Pavir.7NG126300, Pavir.9NG603900, Pavir.5NG504400, Pavir.5NG464400, Pavir.4KG289400, Pavir.6KG397500, Pavir.5KG038200, Pavir.J559800, Pavir.5NG597000, Pavir.5NG224800, Pavir.5KG082100, Pavir.7NG338400, Pavir.7NG414900, Pavir.5NG605800, Pavir.3KG504700, Pavir.9NG367700, Pavir.9KG524100, Pavir.9NG124200,
Pavir.5KG553700, Pavir.2NG301000, Pavir.8KG180000, Pavir.4KG290500, Pavir.7NG414800, Pavir.1NG231400, Pavir.4KG254000, Pavir.J687500, Pavir.2KG161500, Pavir.8NG186800, Pavir.5NG397200, Pavir.9NG526400, Pavir.4NG217000, Pavir.3KG317900, Pavir.6KG351600, Pavir.6KG033200, Pavir.2KG058200, Pavir.1NG124400, Pavir.1NG413400, Pavir.5KG069600, Pavir.2KG536200, Pavir.6NG229300, Pavir.7KG145700, Pavir.9KG471100, Pavir.2NG010200,
Pavir.J424500, Pavir.8NG064000, Pavir.6NG124600, Pavir.8NG308700, Pavir.7KG402800, Pavir.3KG347200, Pavir.5NG173400, Pavir.4KG071200, Pavir.2KG009900, Pavir.5KG470100, Pavir.2KG489800, Pavir.4KG184900, Pavir.9KG546100, Pavir.5KG601200, Pavir.8KG328400, Pavir.3KG422100, Pavir.6KG093300, Pavir.3NG292300, Pavir.4KG195400, Pavir.4KG109700, Pavir.2NG006400, Pavir.1KG371500, Pavir.3KG401100, Pavir.J202200, Pavir.1KG096400,
Pavir.6NG229400, Pavir.3KG317300, Pavir.1KG135900, Pavir.5NG561600, Pavir.2NG471800, Pavir.8KG155400, Pavir.7KG008600, Pavir.1NG019100, Pavir.7KG098000, Pavir.1KG507300, Pavir.1KG197400, Pavir.2KG260800, Pavir.J457400, Pavir.5KG640600, Pavir.7KG361400, Pavir.5NG413000, Pavir.2KG245900, Pavir.2KG552600, Pavir.4KG234200, Pavir.9KG393200, Pavir.8NG056400, Pavir.2NG220000, Pavir.5KG064900, Pavir.1NG496900, Pavir.5NG032200,
Pavir.6NG196500, Pavir.1KG092000, Pavir.9KG289700, Pavir.5KG025900, Pavir.2KG573000, Pavir.1NG443500, Pavir.2KG462000, Pavir.1NG072600, Pavir.5NG018400, Pavir.7NG122700, Pavir.5KG385200, Pavir.5NG074500, Pavir.6KG372400, Pavir.6KG261500, Pavir.3KG542200, Pavir.8NG060700, Pavir.3NG208000, Pavir.4KG077700, Pavir.J073500, Pavir.9KG079400, Pavir.5KG258400, Pavir.J126100, Pavir.3NG297700, Pavir.6NG164900, Pavir.2KG157900,
Pavir.5KG712200, Pavir.6KG306100, Pavir.3KG004700, Pavir.1KG051500, Pavir.6KG118900, Pavir.1KG553100, Pavir.6NG154200, Pavir.7KG330000, Pavir.9NG631800, Pavir.1KG136700, Pavir.7NG146600, Pavir.5NG407800, Pavir.8KG372200, Pavir.9NG116800, Pavir.6KG086500, Pavir.8NG279700, Pavir.8KG304800, Pavir.3KG136400, Pavir.5KG593800, Pavir.5NG241000, Pavir.9NG587400, Pavir.7NG037800, Pavir.7KG313900, Pavir.6KG210200, Pavir.9NG182600,
Pavir.1NG005700, Pavir.6KG018500, Pavir.4KG011900, Pavir.1KG189700, Pavir.2KG252600, Pavir.9NG691900, Pavir.7NG315900, Pavir.2NG367400, Pavir.6NG325900, Pavir.2NG148400, Pavir.4KG266200, Pavir.8KG121200, Pavir.5KG006700, Pavir.5KG331500, Pavir.5KG287800, Pavir.2KG047200, Pavir.1NG191200, Pavir.7KG072300, Pavir.8KG359700, Pavir.5NG029600, Pavir.4NG310900, Pavir.2NG516300, Pavir.1KG004500, Pavir.5NG470400, Pavir.5KG456000,
Pavir.5KG358300, Pavir.9KG496600, Pavir.2NG393300, Pavir.3KG255500, Pavir.7NG184500, Pavir.9KG288800, Pavir.2NG500600, Pavir.1NG288400, Pavir.4KG083400, Pavir.7NG148400, Pavir.1KG340300, Pavir.5KG722100, Pavir.J213500, Pavir.7NG421500, Pavir.7KG317100, Pavir.2NG247700, Pavir.1KG148600, Pavir.5KG361900, Pavir.1KG264400, Pavir.2NG388900, Pavir.5NG150900, Pavir.7NG234000, Pavir.5NG024500, Pavir.9NG692000, Pavir.5KG509000,
Pavir.9NG007300, Pavir.9NG314000, Pavir.8NG128000, Pavir.7KG373100, Pavir.8KG314900, Pavir.1NG413000, Pavir.7NG064300, Pavir.7NG391300, Pavir.5NG357000, Pavir.7KG361000, Pavir.5NG383000, Pavir.3KG246900, Pavir.9KG229500, Pavir.6NG346300, Pavir.J336200, Pavir.6KG206200, Pavir.J673100, Pavir.5KG699600, Pavir.2KG565000, Pavir.5KG217100, Pavir.1NG241500, Pavir.7NG267100, Pavir.6NG364800, Pavir.9KG006200, Pavir.5NG288000,
Pavir.4NG068500, Pavir.5NG486300, Pavir.8KG252100, Pavir.2NG636900, Pavir.9NG423000, Pavir.2KG521400

Targets with a motif in a conserved element (3286):
Pavir.2NG296200, Pavir.5KG528900, Pavir.6KG392200, Pavir.J462400, Pavir.5NG630700, Pavir.8NG244900, Pavir.J042800, Pavir.4KG348400, Pavir.2NG051900, Pavir.6NG121400, Pavir.6KG249900, Pavir.5NG614500, Pavir.6NG342100, Pavir.5KG719500, Pavir.9KG623600, Pavir.3NG283500, Pavir.8KG270700, Pavir.2KG537600, Pavir.3KG309700, Pavir.2NG319100, Pavir.6KG285600, Pavir.5NG341900, Pavir.4NG340800, Pavir.7NG154800, Pavir.8KG125800,
Pavir.9KG375300, Pavir.5NG286800, Pavir.1KG076500, Pavir.9NG512600, Pavir.4KG327900, Pavir.4NG181700, Pavir.9KG131100, Pavir.6NG150200, Pavir.6KG127400, Pavir.3KG477800, Pavir.1KG058000, Pavir.2KG440000, Pavir.J609800, Pavir.J165700, Pavir.J613600, Pavir.6KG019500, Pavir.8KG034500, Pavir.2NG493100, Pavir.4NG154400, Pavir.5KG473800, Pavir.3KG097500, Pavir.1KG224500, Pavir.9NG645800, Pavir.5NG161300, Pavir.2KG349700,
Pavir.9KG033200, Pavir.1KG044500, Pavir.3NG143600, Pavir.5NG556600, Pavir.6KG320200, Pavir.6NG239400, Pavir.8KG224900, Pavir.1KG041500, Pavir.3NG274500, Pavir.1KG051800, Pavir.3KG256800, Pavir.7KG264900, Pavir.2NG513600, Pavir.5KG773900, Pavir.6KG112800, Pavir.9NG805200, Pavir.3NG281900, Pavir.J296300, Pavir.1KG010300, Pavir.9NG537100, Pavir.9KG544800, Pavir.2NG061200, Pavir.2NG081400, Pavir.5KG537900, Pavir.5NG099500,
Pavir.2NG585500, Pavir.2NG579100, Pavir.8NG028100, Pavir.8KG315300, Pavir.2KG511600, Pavir.5NG214600, Pavir.J467800, Pavir.3KG105600, Pavir.5NG092500, Pavir.5KG680600, Pavir.5NG106900, Pavir.5KG052000, Pavir.9NG394300, Pavir.9NG371000, Pavir.9KG375900, Pavir.6NG145500, Pavir.3KG284300, Pavir.1NG040100, Pavir.2NG598300, Pavir.7KG310400, Pavir.6KG303200, Pavir.7KG381800, Pavir.9NG078500, Pavir.4NG044200, Pavir.7NG339100,
Pavir.1NG112100, Pavir.4NG166500, Pavir.6NG143600, Pavir.1KG180300, Pavir.J337600, Pavir.5NG144800, Pavir.4KG235800, Pavir.J424400, Pavir.1NG554400, Pavir.4NG295100, Pavir.4KG003100, Pavir.3KG507000, Pavir.9KG491100, Pavir.3KG331000, Pavir.6NG055700, Pavir.J495700, Pavir.9NG027400, Pavir.9KG592300, Pavir.9NG759600, Pavir.5KG009200, Pavir.4KG024800, Pavir.7NG424300, Pavir.3KG434900, Pavir.J296200, Pavir.1NG325600,
Pavir.1KG252100, Pavir.2KG070700, Pavir.7KG176500, Pavir.J549500, Pavir.2KG071100, Pavir.2NG259200, Pavir.4KG281200, Pavir.4KG374600, Pavir.7KG287000, Pavir.2NG542700, Pavir.3KG235800, Pavir.7NG431700, Pavir.7NG316800, Pavir.5KG118300, Pavir.7KG326100, Pavir.5KG568700, Pavir.1KG224700, Pavir.2NG393400, Pavir.5KG627900, Pavir.4KG172900, Pavir.J559700, Pavir.9KG078900, Pavir.7NG438400, Pavir.9NG855100, Pavir.9NG027700,
Pavir.6NG046400, Pavir.9NG637300, Pavir.J597500, Pavir.2KG471800, Pavir.6NG158500, Pavir.5NG229300, Pavir.5NG543900, Pavir.9NG514900, Pavir.1NG467800, Pavir.1NG154800, Pavir.J507500, Pavir.9NG524000, Pavir.7KG343800, Pavir.9KG572000, Pavir.6NG195000, Pavir.2KG034700, Pavir.7NG380800, Pavir.9NG441500, Pavir.1KG276900, Pavir.5KG652800, Pavir.1KG552200, Pavir.9KG396100, Pavir.9KG583000, Pavir.2KG560800, Pavir.7KG168900,
Pavir.3KG310900, Pavir.7KG286000, Pavir.5KG537300, Pavir.8NG342000, Pavir.3NG072700, Pavir.8NG052800, Pavir.4NG324200, Pavir.J086500, Pavir.5NG530000, Pavir.5KG693600, Pavir.5KG109300, Pavir.8KG316900, Pavir.8NG028500, Pavir.9NG539600, Pavir.5NG492700, Pavir.8KG131100, Pavir.5KG441100, Pavir.2KG495400, Pavir.3KG532100, Pavir.5NG323100, Pavir.5KG311200, Pavir.8KG257700, Pavir.3KG361300, Pavir.7NG312600, Pavir.5KG016300,
Pavir.5NG382600, Pavir.J189600, Pavir.9NG771900, Pavir.6NG205200, Pavir.1KG412700, Pavir.5KG612900, Pavir.1NG068600, Pavir.5NG083600, Pavir.9NG011700, Pavir.J323300, Pavir.9KG621400, Pavir.1NG070200, Pavir.4NG244800, Pavir.4NG033600, Pavir.J405300, Pavir.5KG455000, Pavir.6KG307500, Pavir.J574000, Pavir.2NG553300, Pavir.1KG386200, Pavir.5NG451700, Pavir.4KG396200, Pavir.8KG300200, Pavir.4KG308200, Pavir.2NG571300,
Pavir.1NG412700, Pavir.6NG257500, Pavir.9KG507200, Pavir.7NG412500, Pavir.8KG332800, Pavir.2NG215300, Pavir.2KG339800, Pavir.2KG432300, Pavir.5KG512900, Pavir.7NG339300, Pavir.5KG669400, Pavir.9KG294300, Pavir.5KG748000, Pavir.5KG556800, Pavir.9KG063200, Pavir.1KG090300, Pavir.5NG494700, Pavir.9KG529000, Pavir.9KG625300, Pavir.1KG002800, Pavir.9NG807800, Pavir.9KG579600, Pavir.1NG465400, Pavir.3NG143500, Pavir.5NG167800,
Pavir.2NG392100, Pavir.7NG051600, Pavir.1NG280000, Pavir.7KG282600, Pavir.3KG521800, Pavir.9KG300200, Pavir.8NG025300, Pavir.9NG566700, Pavir.J180100, Pavir.5KG714600, Pavir.7NG029300, Pavir.2KG151600, Pavir.5KG114200, Pavir.4KG328000, Pavir.5NG464600, Pavir.9NG765800, Pavir.4NG173900, Pavir.4NG331800, Pavir.3NG020100, Pavir.6NG256600, Pavir.J466200, Pavir.5NG087300, Pavir.4NG039600, Pavir.4NG020900, Pavir.3KG066200,
Pavir.1NG024900, Pavir.2NG110000, Pavir.5NG493700, Pavir.9NG067600, Pavir.9KG053800, Pavir.1KG346300, Pavir.1KG295700, Pavir.8NG224100, Pavir.1KG134000, Pavir.2NG520700, Pavir.J401700, Pavir.5NG352300, Pavir.5KG429800, Pavir.9NG349800, Pavir.9NG040700, Pavir.2KG444600, Pavir.9KG593000, Pavir.4KG253200, Pavir.2KG271000, Pavir.4KG079300, Pavir.5KG014200, Pavir.1NG403200, Pavir.9NG670500, Pavir.5KG327600, Pavir.2NG319200,
Pavir.5KG699800, Pavir.8NG074300, Pavir.5NG425700, Pavir.2KG525400, Pavir.4KG406500, Pavir.3KG249500, Pavir.7KG282700, Pavir.9KG080700, Pavir.5KG005900, Pavir.3KG101200, Pavir.1NG547400, Pavir.J595000, Pavir.3KG525700, Pavir.6NG063900, Pavir.1NG296400, Pavir.2NG119500, Pavir.5NG582900, Pavir.4KG052200, Pavir.2NG269300, Pavir.6NG148200, Pavir.1NG014700, Pavir.4KG374100, Pavir.5KG732300, Pavir.1KG375500, Pavir.7NG158400,
Pavir.8KG010000, Pavir.1KG057300, Pavir.5KG244600, Pavir.6KG025500, Pavir.1KG413300, Pavir.5KG726700, Pavir.5KG313500, Pavir.9KG337100, Pavir.9KG635800, Pavir.9KG540900, Pavir.8KG142800, Pavir.5KG324100, Pavir.5KG652500, Pavir.9KG120900, Pavir.2KG080500, Pavir.5NG353800, Pavir.5NG618000, Pavir.3KG543400, Pavir.5NG063600, Pavir.5KG454100, Pavir.2KG461700, Pavir.3KG491200, Pavir.9NG401100, Pavir.5KG612200, Pavir.8NG118500,
Pavir.7KG316800, Pavir.9NG603600, Pavir.9KG159800, Pavir.3KG103800, Pavir.9NG582900, Pavir.2NG416400, Pavir.3KG367400, Pavir.7KG243100, Pavir.4KG389200, Pavir.9KG528000, Pavir.2NG476000, Pavir.5NG466700, Pavir.4KG284300, Pavir.7KG063600, Pavir.7NG426100, Pavir.3KG399800, Pavir.4KG208500, Pavir.6NG058400, Pavir.6KG084600, Pavir.6NG232700, Pavir.6KG317400, Pavir.5KG727300, Pavir.3KG389700, Pavir.3NG280500, Pavir.J148000,
Pavir.9KG639300, Pavir.2NG419900, Pavir.9NG602000, Pavir.3NG188300, Pavir.4KG134000, Pavir.9NG813600, Pavir.8KG146500, Pavir.6KG205600, Pavir.5KG438800, Pavir.5NG246400, Pavir.5KG584600, Pavir.5KG397100, Pavir.2NG244200, Pavir.7NG383800, Pavir.5KG417400, Pavir.7KG245500, Pavir.9NG610100, Pavir.3NG147500, Pavir.7NG193100, Pavir.2NG533000, Pavir.8NG207000, Pavir.5NG579200, Pavir.2NG450500, Pavir.1NG336600, Pavir.3KG007300,
Pavir.6KG009100, Pavir.1NG206200, Pavir.2KG051300, Pavir.2KG361700, Pavir.5NG075500, Pavir.9NG382500, Pavir.6NG086800, Pavir.6NG347200, Pavir.4KG063400, Pavir.J619800, Pavir.1KG072900, Pavir.6KG236300, Pavir.1NG081500, Pavir.1NG539700, Pavir.2KG237900, Pavir.5KG654100, Pavir.8KG363200, Pavir.6KG322600, Pavir.5NG126700, Pavir.9KG522800, Pavir.5KG058400, Pavir.4NG023800, Pavir.9KG139300, Pavir.J322700, Pavir.3KG453500,
Pavir.5NG360500, Pavir.2NG259000, Pavir.7NG343800, Pavir.3NG077200, Pavir.6KG053000, Pavir.7NG012000, Pavir.2NG188400, Pavir.3NG244900, Pavir.9KG317700, Pavir.3NG120700, Pavir.7KG264400, Pavir.1KG090800, Pavir.2KG025900, Pavir.8KG085900, Pavir.7NG078900, Pavir.1KG456500, Pavir.9KG619100, Pavir.9KG422700, Pavir.3KG296700, Pavir.2NG588800, Pavir.2NG516900, Pavir.3KG544100, Pavir.9NG087800, Pavir.9KG305100, Pavir.1NG399700,
Pavir.3KG253400, Pavir.1KG067800, Pavir.8KG106300, Pavir.9NG513100, Pavir.5KG595300, Pavir.9NG556300, Pavir.2NG583000, Pavir.9KG561800, Pavir.6KG395000, Pavir.2NG395400, Pavir.5NG053400, Pavir.3NG297200, Pavir.2NG487900, Pavir.1KG152400, Pavir.J304300, Pavir.1KG415500, Pavir.7NG054500, Pavir.2NG054800, Pavir.1KG207800, Pavir.3KG119400, Pavir.2NG079500, Pavir.3NG235500, Pavir.6NG003400, Pavir.1NG330100, Pavir.9NG437800,
Pavir.J504300, Pavir.1KG335800, Pavir.8KG302300, Pavir.7NG095900, Pavir.3KG263200, Pavir.9NG651800, Pavir.5KG439100, Pavir.8KG397800, Pavir.7KG395300, Pavir.4NG082200, Pavir.3KG286300, Pavir.9NG253100, Pavir.J076500, Pavir.9KG006700, Pavir.4NG027700, Pavir.4KG279200, Pavir.2KG243400, Pavir.2NG578700, Pavir.7NG203400, Pavir.7KG002500, Pavir.9KG561300, Pavir.1KG095700, Pavir.6NG240300, Pavir.2KG101600, Pavir.3KG298100,
Pavir.9KG426100, Pavir.5KG473600, Pavir.9NG760700, Pavir.7NG304400, Pavir.4KG350100, Pavir.9KG304000, Pavir.4NG322800, Pavir.9KG468700, Pavir.3KG317200, Pavir.2KG561400, Pavir.7KG117900, Pavir.4KG105700, Pavir.5KG168900, Pavir.6NG081800, Pavir.7NG430600, Pavir.9NG305600, Pavir.9KG485400, Pavir.1NG080800, Pavir.5KG675800, Pavir.4NG135900, Pavir.6NG357500, Pavir.6NG233800, Pavir.3NG146300, Pavir.9NG271700, Pavir.6NG226100,
Pavir.9KG425600, Pavir.7NG150300, Pavir.9KG371900, Pavir.J017000, Pavir.2NG576000, Pavir.9NG565600, Pavir.5NG395700, Pavir.6NG136800, Pavir.1KG510200, Pavir.J553000, Pavir.1NG350200, Pavir.6KG286000, Pavir.5NG361600, Pavir.4NG031000, Pavir.1NG400800, Pavir.1KG525300, Pavir.9KG565400, Pavir.4KG226700, Pavir.9NG072000, Pavir.1NG316500, Pavir.9KG239500, Pavir.9KG294200, Pavir.8KG213500, Pavir.1KG131900, Pavir.3NG204200

Regulon: Pavir.1NG010700 targets
